EMBL GEMs Ruegeria meonggei CECT 8411: Murein Biosynthesis
Organism: Ruegeria meonggei CECT 8411
11 reactions and 8 genes.
The model file names no subsystems; reactions are grouped by the subsystem or pathway that their identifiers have in BiGG, VMH, KEGG or MetaCyc, so a group may be only a fragment of its pathway.

1. Murein D,D-carboxypeptidase (murein5p3p) (periplasm) (MDDCP5pp), EC 3.4.16.4
   H2O + Two linked disacharide pentapeptide and tripeptide murein units (uncrosslinked, middle of chain) => D-Alanine + Two linked disacharide tetrapeptide and tripeptide murein units (uncrosslinked, middle of chain)  (periplasm)
   Genes: WP_085821111.1 or WP_085822788.1 or WP_085822837.1

2. Murein polymerizing transglycosylase (MPTG)
   2 Undecaprenyl-diphospho-N-acetylmuramoyl-(N-acetylglucosamine)-L-ala-D-glu-meso-2,6-diaminopimeloyl-D-ala-D-ala [cytosol] => 2 H+ [cytosol] + 2 Undecaprenyl diphosphate [cytosol] + Two linked disacharide pentapeptide murein units (uncrosslinked, middle of chain) [periplasm]
   Genes: WP_085820845.1 or WP_085821215.1 or WP_085823523.1

3. Murein crosslinking transpeptidase 1A:(A2pm->D-ala) (periplasm) (MCTP1App)
   Two linked disacharide pentapeptide murein units (uncrosslinked, middle of chain) => D-Alanine + Two disacharide linked murein units, pentapeptide crosslinked tetrapeptide (A2pm->D-ala) (middle of chain)  (periplasm)
   Genes: WP_085822862.1

4. Murein D,D-carboxypeptidase (murein5px4p) (periplasm) (MDDCP1pp), EC 3.4.16.4
   H2O + Two disacharide linked murein units, pentapeptide crosslinked tetrapeptide (A2pm->D-ala) (middle of chain) => D-Alanine + Two disacharide linked murein units, tetrapeptide corsslinked tetrapeptide (A2pm->D-ala) (middle of chain)  (periplasm)
   Genes: WP_085821111.1 or WP_085822788.1 or WP_085822837.1

5. Murein crosslinking transpeptidase 1B:(A2pm->A2pm) (periplasm) (MCTP1Bpp)
   Two linked disacharide pentapeptide murein units (uncrosslinked, middle of chain) => D-Alanyl-D-alanine + Two disacharide linked murein units, pentapeptide corsslinked tripeptide (A2pm->A2pm) (middle of chain)  (periplasm)
   Genes: WP_085822862.1

6. Murein L,D-carboxypeptidase (murein5px3p) (periplasm) (MLDCP3App), EC 3.4.17.13
   H2O + Two disacharide linked murein units, pentapeptide corsslinked tripeptide (A2pm->A2pm) (middle of chain) => D-Alanyl-D-alanine + Two disacharide linked murein units, tripeptide crosslinked tripeptide (A2pm->A2pm) (middle of chain)  (periplasm)

7. Murein D,D-carboxypeptidase (murein5p5p) (periplasm) (MDDCP3pp), EC 3.4.16.4
   H2O + Two linked disacharide pentapeptide murein units (uncrosslinked, middle of chain) => D-Alanine + Two linked disacharide pentapeptide and tetrapeptide murein units (uncrosslinked, middle of chain)  (periplasm)
   Genes: WP_085821111.1 or WP_085822788.1 or WP_085822837.1

8. Murein D,D-carboxypeptidase (murein5p4p) (periplasm) (MDDCP4pp), EC 3.4.16.4
   H2O + Two linked disacharide pentapeptide and tetrapeptide murein units (uncrosslinked, middle of chain) => D-Alanine + Two linked disacharide tetrapeptide murein units (uncrosslinked, middle of chain)  (periplasm)
   Genes: WP_085821111.1 or WP_085822788.1 or WP_085822837.1

9. Murein polymerizing transglycosylase 2 (three linked units) (MPTG2)
   Undecaprenyl-diphospho-N-acetylmuramoyl-(N-acetylglucosamine)-L-ala-D-glu-meso-2,6-diaminopimeloyl-D-ala-D-ala [cytosol] + Two linked disacharide pentapeptide murein units (uncrosslinked, middle of chain) [periplasm] => H+ [cytosol] + Undecaprenyl diphosphate [cytosol] + Three linked disacharide pentapeptide murein units (uncrosslinked, middle of chain) [periplasm]
   Genes: WP_085822399.1

10. Murein crosslinking transpeptidase 1A:(A2pm->D-ala) (periplasm) (MCTP2App)
   Three linked disacharide pentapeptide murein units (uncrosslinked, middle of chain) => 2 D-Alanine + Three disacharide linked murein units (pentapeptide crosslinked tetrapeptide (A2pm->D-ala) tetrapeptide corsslinked tetrapeptide (A2pm->D-ala)) (middle of chain)  (periplasm)
   Genes: WP_085822862.1

11. Murein D,D-carboxypeptidase (murein5px4px4p) (periplasm) (MDDCP2pp), EC 3.4.16.4
   H2O + Three disacharide linked murein units (pentapeptide crosslinked tetrapeptide (A2pm->D-ala) tetrapeptide corsslinked tetrapeptide (A2pm->D-ala)) (middle of chain) => D-Alanine + Three disacharide linked murein units (tetrapeptide crosslinked tetrapeptide (A2pm->D-ala) & tetrapeptide corsslinked tetrapeptide (A2pm->D-ala)) (middle of chain)  (periplasm)
   Genes: WP_085821111.1 or WP_085822788.1 or WP_085822837.1